# Vitamin B6 metabolism - Luteibacter aegosomatis
KEGG pathway laeg00750
Organism: Luteibacter aegosomatis (Prokaryotes > Bacteria > other Gammaproteobacteria > Luteibacter)
The steps and any description are KEGG's general ones. This genome's genes are matched to them by orthology.
Only part of this genome's gene assignments is listed here.
Class: Metabolism > Metabolism of cofactors and vitamins

## Pyridoxal phosphate biosynthesis, erythrose-4P => pyridoxal-P (module M00124, partly present)
1. D-Erythrose 4-phosphate <=> 4-Phospho-D-erythronate. Reaction R01825.
2. 4-Phospho-D-erythronate <=> 2-Oxo-3-hydroxy-4-phosphobutanoate. Reaction R04210.
3. 2-Oxo-3-hydroxy-4-phosphobutanoate <=> O-Phospho-4-hydroxy-L-threonine. O-Phospho-4-hydroxy-L-threonine + 2-Oxoglutarate <=> 2-Oxo-3-hydroxy-4-phosphobutanoate + L-Glutamate (R05085, EC 2.6.1.52). Catalysed by phosphoserine aminotransferase: serC (L2Y94_15020).
4. O-Phospho-4-hydroxy-L-threonine => 2-Amino-3-oxo-4-phosphonooxybutyrate. O-Phospho-4-hydroxy-L-threonine + NAD+ <=> 2-Amino-3-oxo-4-phosphonooxybutyrate + NADH + H+ (R05681, EC 1.1.1.262). Catalysed by 4-hydroxythreonine-4-phosphate dehydrogenase: pdxA (L2Y94_17630).
5. 2-Amino-3-oxo-4-phosphonooxybutyrate => 3-Amino-2-oxopropyl phosphate. 2-Amino-3-oxo-4-phosphonooxybutyrate <=> 3-Amino-2-oxopropyl phosphate + CO2 (R07406, EC 1.1.1.262). Catalysed by 4-hydroxythreonine-4-phosphate dehydrogenase: pdxA.
6. 3-Amino-2-oxopropyl phosphate => Pyridoxine phosphate. Reaction R05838.
7. Pyridoxine phosphate => Pyridoxal phosphate. Pyridoxine phosphate + Oxygen <=> Hydrogen peroxide + Pyridoxal phosphate (R00278, EC 1.4.3.5). Catalysed by pyridoxamine 5'-phosphate oxidase: pdxH (L2Y94_16135).

## Further reactions
- O-Phospho-4-hydroxy-L-threonine => 4-Hydroxy-L-threonine. O-Phospho-4-hydroxy-L-threonine + H2O <=> 4-Hydroxy-L-threonine + Orthophosphate (R05086, EC 4.2.3.1). Catalysed by threonine synthase: thrC (L2Y94_19770).
- Pyridoxine <=> Pyridoxal. Pyridoxine + Oxygen <=> Pyridoxal + Hydrogen peroxide (R01711, EC 1.4.3.5). Catalysed by pyridoxamine 5'-phosphate oxidase: pdxH.
- Pyridoxamine phosphate => Pyridoxal phosphate. Pyridoxamine phosphate + H2O + Oxygen <=> Pyridoxal phosphate + Ammonia + Hydrogen peroxide (R00277, EC 1.4.3.5). Catalysed by pyridoxamine 5'-phosphate oxidase: pdxH.
- Pyridoxamine <=> Pyridoxal. Pyridoxamine + H2O + Oxygen <=> Pyridoxal + Ammonia + Hydrogen peroxide (R01710, EC 1.4.3.5). Catalysed by pyridoxamine 5'-phosphate oxidase: pdxH.
